L-serine biosynthesis in Psychrobacillus vulpis

Class: Amino-acid biosynthesis. Proteins placed by automatic annotation (unreviewed entries).

Sub-pathway: L-serine from 3-phospho-D-glycerate
Step 1 of 3: phosphoglycerate dehydrogenase (EC 1.1.1.95); 2-oxoglutarate reductase (EC 1.1.1.399). Genes: FG384_13065 (A0A544TPH1)
  (2R)-3-phosphoglycerate + NAD(+) = 3-phosphooxypyruvate + NADH + H(+) [RHEA:12641]
  (R)-2-hydroxyglutarate + NAD(+) = 2-oxoglutarate + NADH + H(+) [RHEA:49612]
